# TGF-beta signaling pathway - Panthera pardus (leopard)
KEGG pathway ppad04350
Organism: Panthera pardus (leopard) (Eukaryotes > Animals > Mammals > Carnivora)
Genes are placed on KEGG's reference pathway by orthology. The organism may not use every step.
Class: Environmental Information Processing > Signal transduction

## Interactions and regulation (reference wiring, genes placed by orthology)
  Key: -> activation, -| inhibition, => induced expression, =| repressed expression, --- binding, -+- dissociation, ..> indirect effect, -/- lost interaction, ... state change.
  BMP2/BMP4/BMP6 -> BMPR1A/BMPR1B/ACVR1
  BMPR1A/BMPR1B/ACVR1 -> SMAD1/SMAD5/SMAD9 (phosphorylation)
  BMPR1A/BMPR1B/ACVR1 --- BMPR2/ACVR2A; the complex of HJV + NEO1
  INHBB -> BMPR1A/BMPR1B/ACVR1
  the complex of SMAD4 + SMAD1/SMAD5/SMAD9 => HAMP
  the complex of Fe3+ + TF/109259326 [TF] -> TFRC
  TFRC -> the complex of TFR2 + HFE
  the complex of TFR2 + HFE --- HJV
  Fe3+ --- TF/109259326 [TF]
  NEO1 --- HJV
  RGMA/RGMB --- BMPR1A/BMPR1B/ACVR1
  SMAD1/SMAD5/SMAD9 -> SMAD4
  HFE --- TFR2
  GREM2/GREM1 -| BMP2 group (BMP2, BMP4, BMP5, BMP6, BMP7, BMP8B, BMP8A, GDF5, GDF6, GDF7, AMH)
  BMP2 group -> BMPR2/AMHR2
  NBL1 -| BMP2 group
  CHRD -| BMP2 group
  BMP2/BMP4 -> BMPR1A/BMPR1B/ACVR1
  NOG -| BMP2 group
  BAMBI -| BMPR1A/BMPR1B/ACVR1
  the complex of SMAD4 + SMAD1/SMAD5/SMAD9 => ID1 group (ID1, ID2, ID3, ID4)
  MAPK1/MAPK3 -| SMAD1/SMAD5/SMAD9; SMAD2/SMAD3
  SMAD2/SMAD3 -> SMAD4
  TMEM53 -| SMAD1/SMAD5/SMAD9
  LEMD3 -| SMAD1/SMAD5/SMAD9; SMAD2/SMAD3
  THBS1 -| LTBP1
  LTBP1 -| TGFB1 group (TGFB1, TGFB2, TGFB3, 109257972 [TGFB1])
  TGFB1 group -> TGFBR2
  TGFBR2 -> RHOA; PPP2R1A group (PPP2R1A, PPP2R1B, PPP2CA, PPP2CB)
  PPP2R1A group -> RPS6KB2/RPS6KB1 (dephosphorylation)
  RHOA -> ROCK1
  DCN -| TGFB1 group
  IFNG -> SMAD6/SMAD7 (indirect effect)
  SMAD6/SMAD7 -| SMAD2/SMAD3; SMAD1/SMAD5/SMAD9
  SMAD6/SMAD7 --- SMURF1/SMURF2
  SMURF1/SMURF2 -| the complex of TGFBR2 + TGFBR1
  TNF -> SMAD6/SMAD7 (indirect effect)
  BAMBI -| TGFBR1
  TGFBR1 -> SMAD2/SMAD3 (phosphorylation)
  ZFYVE9/ZFYVE16 -+- SMAD2/SMAD3
  the complex of SMAD4 + SMAD2/SMAD3 -> the complex of TFDP1 + E2F5/E2F4 + RBL1
  the complex of TFDP1 + E2F5/E2F4 + RBL1 =| MYC
  MYC -| 109255837 [CDKN2B]/109262031 [CDKN2B]
  the complex of SKP1/109271783 [SKP1] + CUL1 + RBX1 -| SMAD2/SMAD3
  SKI --- the complex of NCOR1 + SKIL + HDAC1/HDAC2 + SIN3A
  the complex of SKI + NCOR1 + SKIL + HDAC1/HDAC2 + SIN3A -| SMAD4
  FMOD -| TGFB1 group
  EMP3 --- TGFBR2
  LRRC32/NRROS -> TGFB1 group (binding/association)
  TGIF1/TGIF2 -| SMAD2/SMAD3
  the complex of SP1 + EP300/CREBBP => 109255837 [CDKN2B]/109262031 [CDKN2B]
  FST -| INHBA group (INHBA, INHBB, INHBC, INHBE)
  INHBA group -> ACVR2A/ACVR2B
  INHBA group -| TGFB1 group; NODAL
  NODAL -> ACVR2A/ACVR2B
  LEFTY1 -| TGFB1 group; NODAL
  IGSF1 -| ACVR1/ACVR1B
  ACVR1/ACVR1B -> SMAD2/SMAD3 (phosphorylation)
  BAMBI -| ACVR1/ACVR1B
  ACVR1B/ACVR1C -> SMAD2/SMAD3 (phosphorylation)
  the complex of SMAD4 + SMAD2/SMAD3 => PITX2

## Genes
  SKP1 (109250862): S-phase kinase-associated protein 1 [K03094]
  109271783: S-phase kinase-associated protein 1 [K03094]
  TNF (109260532): tumor necrosis factor [K03156]
  CUL1 (109269217): cullin-1 isoform X1 [K03347]
  PPP2R1A (109252915): serine/threonine-protein phosphatase 2A 65 kDa regulatory subunit A alpha isoform [K03456]
  PPP2R1B (109278670): serine/threonine-protein phosphatase 2A 65 kDa regulatory subunit A beta isoform isoform X1 [K03456]
  RBX1 (109265611): E3 ubiquitin-protein ligase RBX1 [K03868; EC 2.3.2.32]
  MAPK1 (109259699): mitogen-activated protein kinase 1 [K04371; EC 2.7.11.24]
  MAPK3 (109261343): mitogen-activated protein kinase 3 [K04371; EC 2.7.11.24]
  MYC (109273136): myc proto-oncogene protein [K04377]
  PPP2CA (109250803): serine/threonine-protein phosphatase 2A catalytic subunit alpha isoform [K04382; EC 3.1.3.16]
  PPP2CB (109277271): serine/threonine-protein phosphatase 2A catalytic subunit beta isoform [K04382; EC 3.1.3.16]
  TGFBR2 (109251365): TGF-beta receptor type-2 [K04388; EC 2.7.11.30]
  EP300 (109265617): histone acetyltransferase p300 [K04498; EC 2.3.1.48]
  CREBBP (109278438): LOW QUALITY PROTEIN: CREB-binding protein [K04498; EC 2.3.1.48]
  SMAD2 (109275745): mothers against decapentaplegic homolog 2 isoform X1 [K04500]
  SMAD4 (109275709): mothers against decapentaplegic homolog 4 isoform X1 [K04501]
  RHOA (109247805): transforming protein RhoA [K04513]
  ROCK1 (109248559): rho-associated protein kinase 1 isoform X1 [K04514; EC 2.7.11.39]
  NCOR1 (109245811): nuclear receptor corepressor 1 isoform X1 [K04650]
  CHRD (109275237): chordin [K04657]
  NOG (109247236): noggin [K04658]
  DCN (109265315): decorin [K04660]
  FST (109275898): follistatin [K04661]
  BMP4 (109268456): bone morphogenetic protein 4 isoform X1 [K04662]
  BMP5 (109271781): bone morphogenetic protein 5 [K04663]
  GDF5 (109272514): growth differentiation factor 5 [K04664]
  AMH (109257726): muellerian-inhibiting factor [K04665]
  NODAL (109264368): nodal [K04666]
  INHBA (109268009): inhibin beta A chain [K04667]
  LEFTY1 (109250817): left-right determination factor [K04668]
  ACVR2A (109270733): activin receptor type-2A isoform X1 [K04670; EC 2.7.11.30]
  BMPR2 (109259182): bone morphogenetic protein receptor type-2 [K04671; EC 2.7.11.30]
  AMHR2 (109249201): anti-Muellerian hormone type-2 receptor isoform X1 [K04672; EC 2.7.11.30]
  BMPR1A (109264522): bone morphogenetic protein receptor type-1A [K04673; EC 2.7.11.30]
  TGFBR1 (109270084): TGF-beta receptor type-1 isoform X1 [K04674; EC 2.7.11.30]
  ACVR1 (109271504): activin receptor type-1 [K04675; EC 2.7.11.30]
  SMAD1 (109249934): mothers against decapentaplegic homolog 1 [K04676]
  SMAD6 (109262810): mothers against decapentaplegic homolog 6 [K04677]
  SMURF1 (109251227): E3 ubiquitin-protein ligase SMURF1 isoform X1 [K04678; EC 2.3.2.26]
  SMURF2 (109277076): E3 ubiquitin-protein ligase SMURF2 isoform X1 [K04678; EC 2.3.2.26]
  ZFYVE9 (109266878): zinc finger FYVE domain-containing protein 9 isoform X1 [K04679]
  ZFYVE16 (109274924): zinc finger FYVE domain-containing protein 16 isoform X1 [K04679]
  ID1 (109272594): DNA-binding protein inhibitor ID1 [K04680]
  RBL1 (109272478): retinoblastoma-like protein 1 isoform X1 [K04681]
  E2F5 (109269432): transcription factor E2F5 isoform X1 [K04682]
  E2F4 (109270784): transcription factor E2F4 isoform X1 [K04682]
  TFDP1 (109264028): transcription factor Dp-1 isoform X1 [K04683]
  SP1 (109249199): transcription factor Sp1 [K04684]
  109255837: cyclin-dependent kinase inhibitor 2B [K04685]
  109262031: cyclin-dependent kinase inhibitor 2B [K04685]
  PITX2 (109248193): paired-like homeodomain transcription factor 2 [K04686]
  IFNG (109270472): interferon gamma [K04687]
  RPS6KB2 (109246850): ribosomal protein S6 kinase beta-2 isoform X1 [K04688; EC 2.7.11.1]
  RPS6KB1 (109256121): ribosomal protein S6 kinase beta-1 isoform X1 [K04688; EC 2.7.11.1]
  HDAC1 (109255290): histone deacetylase 1 isoform X1 [K06067; EC 3.5.1.98]
  HDAC2 (109263573): histone deacetylase 2 isoform X1 [K06067; EC 3.5.1.98]
  TFRC (109266237): transferrin receptor protein 1 [K06503]
  NEO1 (109262723): neogenin [K06766]
  FBN1 (109263021): fibrillin-1 isoform X1 [K06825]
  RGMB (109267651): RGM domain family member B [K06847]
  FMOD (109256674): fibromodulin [K08121]
  BAMBI (109276344): BMP and activin membrane-bound inhibitor homolog [K10162]
  SIN3A (109262666): paired amphipathic helix protein Sin3a isoform X1 [K11644]
  109257972: transforming growth factor beta-1-like isoform X1 [K13375]
  TGFB1 (109258015): transforming growth factor beta-1 isoform X1 [K13375]
  TGFB2 (109276581): transforming growth factor beta-2 isoform X1 [K13376]
  TGFB3 (109253865): transforming growth factor beta-3 isoform X1 [K13377]
  ACVR1B (109249132): activin receptor type-1B isoform X1 [K13567; EC 2.7.11.30]
  ACVR1C (109271500): activin receptor type-1C [K13568; EC 2.7.11.30]
  BMPR1B (109275645): bone morphogenetic protein receptor type-1B isoform X1 [K13578; EC 2.7.11.30]
  ACVR2B (109248759): activin receptor type-2B isoform X1 [K13596; EC 2.7.11.30]
  TF (109259319): serotransferrin-like isoform X1 [K14736]
  109259326: inhibitor of carbonic anhydrase-like [K14736]
  BMP6 (109249420): bone morphogenetic protein 6 [K16620]
  BMP7 (109253498): bone morphogenetic protein 7 isoform X1 [K16621]
  BMP8B (109255428): bone morphogenetic protein 8 [K16622]
  BMP8A (109255432): bone morphogenetic protein 8 [K16622]
  SMAD5 (109250821): mothers against decapentaplegic homolog 5 [K16790]
  SMAD9 (109266036): mothers against decapentaplegic homolog 9 [K16791]
  THBS1 (109263182): thrombospondin-1 [K16857]
  ID2 (109268957): DNA-binding protein inhibitor ID-2 isoform X1 [K17693]
  ID3 (109274298): DNA-binding protein inhibitor ID3 [K17694]
  ID4 (109249573): DNA-binding protein inhibitor ID4 [K17695]
  SKIL (109262123): Ski-like protein [K18499]
  TGIF1 (109248587): homeobox protein TGIF1 [K19383]
  LEMD3 (109270443): inner nuclear membrane protein Man1 [K19410]
  TGIF2 (109272488): homeobox protein TGIF2 [K19553]
  NBL1 (109274227): neuroblastoma suppressor of tumorigenicity 1 [K19558]
  LTBP1 (109266042): latent transforming growth factor beta binding protein 1 [K19559]
  SMAD7 (109275735): mothers against decapentaplegic homolog 7 [K19631]
  GDF6 (109278058): growth differentiation factor 6 [K20012]
  GDF7 (109267933): growth differentiation factor 7 [K20013]
  BMP2 (109274726): bone morphogenetic protein 2 [K21283]
  INHBB (109278831): inhibin beta B chain [K22687]
  INHBC (109270369): inhibin beta C chain [K22688]
  INHBE (109270370): inhibin beta E chain [K22689]
  RGMA (109273379): repulsive guidance molecule A [K23096]
  HJV (109259166): hemojuvelin [K23100]
  HAMP (109251500): hepcidin [K23106]
  GREM2 (109251542): gremlin [K23318]
  GREM1 (109263211): gremlin [K23318]
  THSD4 (109262741): thrombospondin type-1 domain-containing protein 4 [K23377]
  SMAD3 (109262802): mothers against decapentaplegic homolog 3 isoform X1 [K23605]
  TFR2 (109251294): transferrin receptor protein 2 [K23910]
  IGSF1 (109253748): immunoglobulin superfamily member 1 [K26168]
  EMP3 (109253140): epithelial membrane protein 3 [K26257]
  LRRC32 (109267232): transforming growth factor beta activator LRRC32 [K26316]
  NRROS (109266551): transforming growth factor beta activator LRRC33 [K26317]
  SKI (109273960): Ski oncogene [K26503]
  HFE (109252558): hereditary hemochromatosis protein [K26535]
  TMEM53 (109254812): transmembrane protein 53 [K28359]
